Biosynthesis of various plant secondary metabolites - Stackebrandtia nassauensis
KEGG pathway sna00999
Organism: Stackebrandtia nassauensis (Prokaryotes > Bacteria > Actinomycetota > Stackebrandtia)
Projected from a reference pathway through KEGG orthologs, so not all of it need apply to this organism.
Class: Metabolism > Biosynthesis of other secondary metabolites

## Reactions
- L-Methionine => S-Adenosyl-L-methionine. Orthophosphate + Diphosphate + S-Adenosyl-L-methionine <=> ATP + L-Methionine + H2O (R00177, EC 2.5.1.6). Catalysed by S-adenosylmethionine synthetase: Snas_3161.
- cis-beta-D-Glucosyl-2-hydroxycinnamate => cis-2-Hydroxycinnamate. cis-beta-D-Glucosyl-2-hydroxycinnamate + H2O <=> cis-2-Hydroxycinnamate + D-Glucose (R04998, EC 3.2.1.21). Catalysed by beta-glucosidase: Snas_2625, Snas_1089, Snas_5561; beta-glucosidase: Snas_4280, Snas_6279.
